A KEGG organism pathway
Organism: Trichechus manatus latirostris (Florida manatee) (Eukaryotes > Animals > Mammals > other Eutheria)
Derived from the reference map by orthology, which does not show that the pathway is active here.

## Interactions and regulation (reference wiring, genes placed by orthology)
GRM7 activates GNAI2 group (GNAI2, GNAI1, GNAI3, GNAO1, GNB1, GNB2, GNB3, GNB4, GNB5, GNG2, GNG3, GNG4, GNG5, GNG7, GNG8, GNG10, GNG11, GNG12, GNG14, GNG13, GNGT1, GNGT2).
GNAI2 group activates KCNJ3.
GNAI2 group inhibits ADCY1 group (ADCY1, ADCY2, ADCY3, ADCY4, ADCY5, ADCY6, ADCY7, ADCY8, ADCY9) and CACNA1A.
ADCY1 group activates 3',5'-Cyclic AMP.
3',5'-Cyclic AMP activates PRKACB/PRKACA.
KCNJ3 inhibits CACNA1A.
LZTS3 binds SHANK1.
PPP3CC group (PPP3CC, PPP3CB, PPP3CA, PPP3R1, PPP3R2) activates GRM1/GRM5.
GRM1/GRM5 activates GRIN1 group (GRIN1, GRIN2A, GRIN2B, GRIN2C, GRIN2D, GRIN3A, GRIN3B), TRPC1, 101347192 [GNAQ] and GNAS/101348142 [GNAS].
GRM1/GRM5 binds NCDN.
GRIN1 group binds DLG4.
DLG4 binds DLGAP1.
DLGAP1 binds SHANK1.
GNAS/101348142 [GNAS] activates ADCY1 group.
ADCY1 group activates L-Glutamine.
L-Glutamine activates PRKACB/PRKACA.
101347192 [GNAQ] activates PLCB3 group (PLCB3, PLCB2, PLCB1, PLCB4).
PLCB3 group activates D-myo-Inositol 1,4,5-trisphosphate and Diacylglycerol.
Diacylglycerol activates PRKCA/PRKCB/PRKCG.
PRKCA/PRKCB/PRKCG activates PLA2G4A group (PLA2G4A, PLA2G4B, PLA2G4D, PLA2G4E, PLA2G4F), PLD2/PLD1 and MAPK3/MAPK1.
D-myo-Inositol 1,4,5-trisphosphate activates ITPR1/ITPR2/ITPR3.
L-Glutamate activates GRM5, GRM3, GRM4/GRM8, GRM2/GRM3, GRIK2 group (GRIK2, GRIK3, GRIK4, GRIK5), GRIA1 group (GRIA1, GRIA2, GRIA3, GRIA4), GRIN1 group, GRM1/GRM5, GRM4/GRM6 and GRM7/GRM8.
GRM2/GRM3 activates GNAI2 group and GRK2/GRK3.
GRM4/GRM8 activates GNAI2 group.
GRM2/GRM3 activates GNAI1 group (GNAI2, GNAI1, GNAI3, GNAO1).
GNAI1 group inhibits ADCY1 group.
GRM7/GRM8 activates GNAI1 group.
GRM4/GRM6 activates GNAI1 group.
Calcium cation activates PRKCA/PRKCB/PRKCG.

## Genes
GRK2 (101346329): beta-adrenergic receptor kinase 1 isoform X2 [K00910; EC 2.7.11.15]
GRK3 (101357163): beta-adrenergic receptor kinase 2 isoform X1 [K00910; EC 2.7.11.15]
PLD2 (101343866): phospholipase D2 [K01115; EC 3.1.4.4]
PLD1 (101358169): phospholipase D1 isoform X1 [K01115; EC 3.1.4.4]
GLS2 (101347685): glutaminase liver isoform, mitochondrial isoform X1 [K01425; EC 3.5.1.2]
GLUL (101357360): glutamine synthetase [K01915; EC 6.3.1.2]
PRKCA (101348250): protein kinase C alpha type isoform X2 [K02677; EC 2.7.11.13]
CACNA1A (101341628): voltage-dependent P/Q-type calcium channel subunit alpha-1A [K04344]
PRKACB (101342638): cAMP-dependent protein kinase catalytic subunit beta isoform X1 [K04345; EC 2.7.11.11]
PRKACA (101348995): cAMP-dependent protein kinase catalytic subunit alpha [K04345; EC 2.7.11.11]
GNG12 (101351188): guanine nucleotide-binding protein G(I)/G(S)/G(O) subunit gamma-12 [K04347]
GNG14 (111819060): putative guanine nucleotide-binding protein G(I)/G(S)/G(O) subunit gamma-14 [K04347]
PPP3CC (101347440): serine/threonine-protein phosphatase 2B catalytic subunit gamma isoform [K04348; EC 3.1.3.16]
PPP3CB (101353424): serine/threonine-protein phosphatase 2B catalytic subunit beta isoform isoform X2 [K04348; EC 3.1.3.16]
PPP3CA (101357894): serine/threonine-protein phosphatase 2B catalytic subunit alpha isoform isoform X1 [K04348; EC 3.1.3.16]
MAPK3 (101340589): mitogen-activated protein kinase 1/3 [K04371; EC 2.7.11.24]
MAPK1 (101358526): mitogen-activated protein kinase 1/3 [K04371; EC 2.7.11.24]
GNAO1 (101357613): guanine nucleotide-binding protein G(o) subunit alpha isoform X1 [K04534]
GNB1 (101350742): guanine nucleotide-binding protein G(I)/G(S)/G(T) subunit beta-1 [K04536]
GNB2 (101345319): guanine nucleotide-binding protein G(I)/G(S)/G(T) subunit beta-2 [K04537]
GNB4 (101348280): guanine nucleotide-binding protein subunit beta-4 [K04538]
GNB5 (101341327): guanine nucleotide-binding protein subunit beta-5 [K04539]
GNG3 (101342107): guanine nucleotide-binding protein G(I)/G(S)/G(O) subunit gamma-3 [K04540]
GNG4 (101357541): guanine nucleotide-binding protein G(I)/G(S)/G(O) subunit gamma-4 [K04541]
GNG5 (101345326): guanine nucleotide-binding protein G(I)/G(S)/G(O) subunit gamma-5 [K04542]
GNG7 (101347845): guanine nucleotide-binding protein G(I)/G(S)/G(O) subunit gamma-7 isoform X2 [K04543]
GNG8 (111821467): guanine nucleotide-binding protein G(I)/G(S)/G(O) subunit gamma-8 [K04544]
GNG10 (111819711): guanine nucleotide-binding protein G(I)/G(S)/G(O) subunit gamma-10 [K04545]
GNG11 (101341777): guanine nucleotide-binding protein G(I)/G(S)/G(O) subunit gamma-11 [K04546]
GNG13 (101351136): guanine nucleotide-binding protein G(I)/G(S)/G(O) subunit gamma-13 [K04547]
GNGT1 (101342034): guanine nucleotide-binding protein G(T) subunit gamma-T1 [K04548]
GNGT2 (101360148): guanine nucleotide-binding protein G(I)/G(S)/G(O) subunit gamma-T2 [K04549]
GRM1 (101357087): metabotropic glutamate receptor 1 isoform X1 [K04603]
GRM5 (101340926): metabotropic glutamate receptor 5 [K04604]
GRM2 (101347798): metabotropic glutamate receptor 2 [K04605]
GRM3 (101347015): metabotropic glutamate receptor 3 isoform X2 [K04606]
GRM4 (101355156): metabotropic glutamate receptor 4 isoform X1 [K04607]
GRM6 (101360965): LOW QUALITY PROTEIN: metabotropic glutamate receptor 6 [K04608]
GRM7 (101343730): metabotropic glutamate receptor 7 isoform X1 [K04609]
GRM8 (101356899): metabotropic glutamate receptor 8 [K04610]
GNAI2 (101341952): guanine nucleotide-binding protein G(i) subunit alpha-2 isoform X1 [K04630]
GNAI1 (101343271): guanine nucleotide-binding protein G(i) subunit alpha-1 [K04630]
GNAI3 (101346092): guanine nucleotide-binding protein G(k) subunit alpha [K04630]
101348142: guanine nucleotide-binding protein G(s) subunit alpha [K04632]
GNAS (101361837): guanine nucleotide-binding protein G(s) subunit alpha [K04632]
101347192: guanine nucleotide-binding protein G(q) subunit alpha [K04634]
CACNA1C (101360945): voltage-dependent L-type calcium channel subunit alpha-1C isoform X1 [K04850]
CACNA1D (101357085): voltage-dependent L-type calcium channel subunit alpha-1D isoform X1 [K04851]
ITPR1 (101346534): inositol 1,4,5-trisphosphate receptor type 1 [K04958]
ITPR2 (101356404): inositol 1,4,5-trisphosphate receptor type 2 [K04959]
ITPR3 (101354392): inositol 1,4,5-trisphosphate receptor type 3 [K04960]
TRPC1 (101341013): short transient receptor potential channel 1 isoform X2 [K04964]
KCNJ3 (101354503): G protein-activated inward rectifier potassium channel 1 isoform X1 [K04997]
GRIA1 (101351830): glutamate receptor 1 isoform X1 [K05197]
GRIA2 (101358855): glutamate receptor 2 isoform X1 [K05198]
GRIA3 (101345464): glutamate receptor 3 isoform X1 [K05199]
GRIA4 (101354195): glutamate receptor 4 [K05200]
GRIK2 (101348335): glutamate receptor ionotropic, kainate 2 isoform X1 [K05202]
GRIK3 (101340890): glutamate receptor ionotropic, kainate 3 [K05203]
GRIK4 (101361210): glutamate receptor ionotropic, kainate 4 [K05204]
GRIK5 (101360805): glutamate receptor ionotropic, kainate 5 [K05205]
GRIN1 (101349517): glutamate receptor ionotropic, NMDA 1 isoform X1 [K05208]
GRIN2A (101353799): glutamate receptor ionotropic, NMDA 2A isoform X1 [K05209]
GRIN2B (101340402): glutamate receptor ionotropic, NMDA 2B [K05210]
GRIN2C (101355341): glutamate receptor ionotropic, NMDA 2C [K05211]
GRIN2D (101358510): glutamate receptor ionotropic, NMDA 2D [K05212]
GRIN3A (101355075): glutamate receptor ionotropic, NMDA 3A [K05213]
GRIN3B (101349451): LOW QUALITY PROTEIN: glutamate receptor ionotropic, NMDA 3B [K05214]
SLC1A1 (101358388): excitatory amino acid transporter 3 [K05612]
SLC1A2 (101342968): excitatory amino acid transporter 2 isoform X1 [K05613]
SLC1A3 (101348893): excitatory amino acid transporter 1 isoform X1 [K05614]
SLC1A6 (101357738): excitatory amino acid transporter 4 [K05617]
SLC1A7 (101355583): excitatory amino acid transporter 5 isoform X1 [K05618]
PLCB3 (101344242): 1-phosphatidylinositol 4,5-bisphosphate phosphodiesterase beta-3 [K05858; EC 3.1.4.11]
PLCB2 (101349967): 1-phosphatidylinositol 4,5-bisphosphate phosphodiesterase beta-2 isoform X1 [K05858; EC 3.1.4.11]
PLCB1 (101352296): 1-phosphatidylinositol 4,5-bisphosphate phosphodiesterase beta-1 isoform X1 [K05858; EC 3.1.4.11]
PLCB4 (101361375): 1-phosphatidylinositol 4,5-bisphosphate phosphodiesterase beta-4 [K05858; EC 3.1.4.11]
PPP3R1 (101343394): calcineurin subunit B type 1 isoform X2 [K06268]
PPP3R2 (101355330): calcineurin subunit B type 2 [K06268]
GNB3 (101355136): guanine nucleotide-binding protein G(I)/G(S)/G(T) subunit beta-3 [K07825]
GNG2 (101352593): guanine nucleotide-binding protein G(I)/G(S)/G(O) subunit gamma-2 isoform X1 [K07826]
ADCY1 (101354868): adenylate cyclase 1 [K08041; EC 4.6.1.1]
ADCY2 (101360334): adenylate cyclase 2 [K08042; EC 4.6.1.1]
ADCY3 (101349290): adenylate cyclase 3 [K08043; EC 4.6.1.1]
ADCY4 (101350438): adenylate cyclase 4 [K08044; EC 4.6.1.1]
ADCY5 (101346041): adenylate cyclase 5 [K08045; EC 4.6.1.1]
ADCY6 (101349243): adenylate cyclase 6 [K08046; EC 4.6.1.1]
ADCY7 (101341715): adenylate cyclase 7 [K08047; EC 4.6.1.1]
ADCY8 (101350704): adenylate cyclase 8 [K08048; EC 4.6.1.1]
ADCY9 (101344705): adenylate cyclase 9 [K08049; EC 4.6.1.1]
DLG4 (101360753): disks large homolog 4 isoform X2 [K11828]
SLC17A6 (101346023): vesicular glutamate transporter 2 [K12302]
SLC17A7 (101351780): vesicular glutamate transporter 1 isoform X1 [K12302]
SLC17A8 (101357956): vesicular glutamate transporter 3 isoform X3 [K12302]
SLC38A3 (101341694): sodium-coupled neutral amino acid transporter 3 [K13576]
SLC38A2 (101346683): sodium-coupled neutral amino acid transporter 2 isoform X1 [K14207]
SLC38A1 (101347103): sodium-coupled neutral amino acid transporter 1 [K14990]
DLGAP1 (101347969): discs, large-associated protein 1 [K15008]
SHANK1 (101361372): SH3 and multiple ankyrin repeat domains protein 1 [K15009]
PLA2G4A (101345270): cytosolic phospholipase A2 [K16342; EC 3.1.1.4]
PLA2G4B (101352550): cytosolic phospholipase A2 [K16342; EC 3.1.1.4]
PLA2G4D (101353066): cytosolic phospholipase A2 [K16342; EC 3.1.1.4]
PLA2G4E (101354943): cytosolic phospholipase A2 [K16342; EC 3.1.1.4]
PLA2G4F (101355199): cytosolic phospholipase A2 [K16342; EC 3.1.1.4]
PRKCB (101356454): classical protein kinase C beta type [K19662; EC 2.7.11.13]
PRKCG (101351254): classical protein kinase C gamma type [K19663; EC 2.7.11.13]
LZTS3 (101344732): leucine zipper putative tumor suppressor 3 [K26472]
NCDN (101346889): neurochondrin [K27819]

This pathway is Glutamatergic synapse - Trichechus manatus latirostris (Florida manatee).
KEGG pathway tmu04724
Class: Organismal Systems > Nervous system
